A KEGG organism pathway
Organism: Pseudomonas fragi (Prokaryotes > Bacteria > other Gammaproteobacteria > Pseudomonas)
Genes are placed on KEGG's reference pathway by orthology. The organism may not use every step.
Only part of this genome's gene assignments is listed here.

Reactions
  sn-Glycerol 3-phosphate => 1-Acyl-sn-glycerol 3-phosphate. sn-Glycerol 3-phosphate + Acyl-CoA <=> 1-Acyl-sn-glycerol 3-phosphate + CoA (R00851, EC 2.3.1.15). Catalysed by glycerol-3-phosphate O-acyltransferase: AV641_18015.
  1-Acyl-sn-glycerol 3-phosphate => Phosphatidate. Phosphatidate + CoA <=> 1-Acyl-sn-glycerol 3-phosphate + Acyl-CoA (R02241, EC 2.3.1.51). Catalysed by 1-acyl-sn-glycerol-3-phosphate acyltransferase: AV641_00035, AV641_06785.
  Glycerol => sn-Glycerol 3-phosphate. ATP + Glycerol <=> ADP + sn-Glycerol 3-phosphate (R00847, EC 2.7.1.30). Catalysed by glycerol kinase: glpK (AV641_05030).
  Acyl phosphate + sn-Glycerol 3-phosphate => 1-Acyl-sn-glycerol 3-phosphate. Acyl phosphate + sn-Glycerol 3-phosphate <=> 1-Acyl-sn-glycerol 3-phosphate + Orthophosphate (R12241, EC 2.3.1.275). Catalysed by acyl phosphate:glycerol-3-phosphate acyltransferase: AV641_02190.
  1,2-Diacyl-sn-glycerol => Phosphatidate. ATP + 1,2-Diacyl-sn-glycerol <=> ADP + Phosphatidate (R02240, EC 2.7.1.107). Catalysed by diacylglycerol kinase (ATP): AV641_05460.
  D-Glyceraldehyde <=> D-Glycerate. D-Glyceraldehyde + NAD+ + H2O <=> D-Glycerate + NADH + H+ (R01752, EC 1.2.1.3). Catalysed by aldehyde dehydrogenase (NAD+): AV641_11060.
  D-Glycerate => 2-Phospho-D-glycerate. D-Glycerate + ATP <=> 2-Phospho-D-glycerate + ADP (R08572, EC 2.7.1.165). Catalysed by glycerate 2-kinase: AV641_11600.
  Glycerol <=> D-Glyceraldehyde. Glycerol + NADP+ <=> D-Glyceraldehyde + NADPH + H+ (R01041, EC 1.1.1.2). Catalysed by alcohol dehydrogenase (NADP+): AV641_06705, AV641_11870.
  Acyl-[acyl-carrier protein] => Acyl phosphate. Acyl-[acyl-carrier protein] + Orthophosphate <=> Acyl phosphate + Acyl-carrier protein (R12240, EC 2.3.1.274). Catalysed by phosphate acyltransferase: AV641_06590.

This pathway is Glycerolipid metabolism - Pseudomonas fragi.
KEGG pathway pfz00561
Class: Metabolism > Lipid metabolism
